Phenylalanine biosynthesis I

Organism: Cicer arietinum
Source: Plant Reactome R-CAR-1119389; GO: obsolete L-phenylalanine biosynthetic process from chorismate via phenylpyruvate (GO:0033585)

Inferred computationally, by protein orthology, from the curated rice pathway; names of forms and residue numbers follow that pathway's proteins.

Parent pathway: Amino acid biosynthesis

Steps in order:

Step 1. chorismate mutase
CRSM [plastid stroma] → prephenate [cytosol]
Catalysed by: chorismate mutase [cytosol], chorismate mutase activity (EC 5.4.99.5)
Where:
  CRSM = chorismic acid
  prephenate = prephenic acid
  chorismate mutase = any of Homologues of chorismate mutase (LOC_OS02G08410.1), Ca_10483
  Homologues of chorismate mutase (LOC_OS02G08410.1) = any of Ca_01711, Ca_09099
Leads to: step 2

Step 2. prephenate dehydratase
prephenate → phenylpyruvate + H2O + CO2
Compartment: cytosol
Catalysed by: Ca_14611, prephenate dehydratase activity (EC 4.2.1.51)
Where:
  phenylpyruvate = keto-phenylpyruvic acid
Leads to: step 3

Step 3. aromatic amino acid transferase
phenylpyruvate + L-Glu → L-Phe + 2OG
Compartment: cytosol
Catalysed by: Ca_22555, aromatic-amino-acid:2-oxoglutarate transaminase activity (EC 2.6.1.57)
Where:
  L-Glu = L-glutamate(1-)
  L-Phe = L-phenylalanine zwitterion
  2OG = 2-oxoglutarate(2-)
Leads on, in another pathway, to: Conversion of cytosolic phenylpyruvate into phenylacetaldehyde (in Phenylalanine degradation III); Phenylalanine ammonia-lyase (in Phenylpropanoid biosynthesis, initial reactions)

Members (5): Ca_01711, Ca_09099, Ca_10483, Ca_14611, Ca_22555